A KEGG organism pathway
Organism: Porifericola rhodea (Prokaryotes > Bacteria > Bacteroidota > Porifericola)
Projected from a reference pathway through KEGG orthologs, so not all of it need apply to this organism.

[Reactions]
* Acetyl-CoA <=> Acetoacetyl-CoA. 2 Acetyl-CoA <=> CoA + Acetoacetyl-CoA (R00238, EC 2.3.1.9). Catalysed by acetyl-CoA C-acetyltransferase: PZB74_04055.
* (S)-3-Hydroxy-3-methylglutaryl-CoA => Acetoacetate + Acetyl-CoA. (S)-3-Hydroxy-3-methylglutaryl-CoA <=> Acetyl-CoA + Acetoacetate (R01360, EC 4.1.3.4). Catalysed by hydroxymethylglutaryl-CoA lyase: PZB74_16365.
* Succinate semialdehyde => Succinate. Succinate semialdehyde + NAD+ + H2O <=> Succinate + NADH + H+ (R00713, EC 1.2.1.16). Catalysed by succinate-semialdehyde dehydrogenase / glutarate-semialdehyde dehydrogenase: PZB74_11860.
* Succinate semialdehyde => Succinate. Succinate semialdehyde + NADP+ + H2O <=> Succinate + NADPH + H+ (R00714, EC 1.2.1.16, 1.2.1.79). Catalysed by succinate-semialdehyde dehydrogenase / glutarate-semialdehyde dehydrogenase: PZB74_11860.
* Propan-2-ol <=> Acetone. Propan-2-ol + NAD+ <=> Acetone + NADH + H+ (R10703, EC 1.1.1.-). Catalysed by alcohol dehydrogenase: PZB74_21940.
* Succinate <=> Fumarate. Quinone + Succinate <=> Hydroquinone + Fumarate (R02164, EC 1.3.5.1). Catalysed by succinate dehydrogenase flavoprotein subunit: PZB74_19500; succinate dehydrogenase iron-sulfur subunit: PZB74_19495; succinate dehydrogenase cytochrome b subunit: PZB74_19505.
* (R)-Malate <=> Pyruvate. (R)-Malate + NAD+ <=> Pyruvate + CO2 + NADH + H+ (R00215, EC 1.1.1.83). Catalysed by tartrate dehydrogenase/decarboxylase / D-malate dehydrogenase: PZB74_18065.
* Pyruvate => (S)-2-Acetolactate. (S)-2-Acetolactate + CO2 <=> 2 Pyruvate (R00226, EC 2.2.1.6). Catalysed by acetolactate synthase I/II/III large subunit: ilvB (PZB74_19430); acetolactate synthase I/III small subunit: ilvN (PZB74_19435).
* Pyruvate => Acetyl-CoA. 2 Reduced ferredoxin + Acetyl-CoA + CO2 + 2 H+ <=> 2 Oxidized ferredoxin + Pyruvate + CoA (R01196, EC 1.2.7.11). Catalysed by 2-oxoglutarate/2-oxoacid ferredoxin oxidoreductase subunit alpha: PZB74_08095; 2-oxoglutarate/2-oxoacid ferredoxin oxidoreductase subunit beta: PZB74_08090.
* Crotonoyl-CoA <=> (S)-3-Hydroxybutanoyl-CoA. (S)-3-Hydroxybutanoyl-CoA <=> Crotonoyl-CoA + H2O (R03026, EC 4.2.1.150). Catalysed by short-chain-enoyl-CoA hydratase: PZB74_02835.
* (S)-3-Hydroxybutanoyl-CoA <=> Acetoacetyl-CoA. (S)-3-Hydroxybutanoyl-CoA + NAD+ <=> Acetoacetyl-CoA + NADH + H+ (R01975, EC 1.1.1.35). Catalysed by 3-hydroxyacyl-CoA dehydrogenase: PZB74_06140.
* (S)-3-Hydroxybutanoyl-CoA <=> Acetoacetyl-CoA. (S)-3-Hydroxybutanoyl-CoA + NADP+ <=> Acetoacetyl-CoA + NADPH + H+ (R01976, EC 1.1.1.157). Catalysed by 3-hydroxybutyryl-CoA dehydrogenase: PZB74_17815.

Name of this pathway: Butanoate metabolism - Porifericola rhodea
KEGG pathway prho00650
Class: Metabolism > Carbohydrate metabolism
